Metabolic network seed_Opt208964_1 of Pseudomonas aeruginosa (strain ATCC 15692 / DSM 22644 / CIP 104116 / JCM 14847 / LMG 12228 / 1C / PRS 101 / PAO1): one group of reactions.

- L-Proline:NADP+ 5-oxidoreductase (rxn00931): L-proline + NADP(+) <=> (S)-1-pyrroline-5-carboxylate + NADPH + 2 H(+) [cytoplasm]. Genes: peg.394
- L-Proline:NAD+ 5-oxidoreductase (rxn00929): L-proline + NAD(+) <=> NADH + (S)-1-pyrroline-5-carboxylate + 2 H(+) [cytoplasm]. Genes: peg.394
- sarcosine:oxygen oxidoreductase (demethylating) (rxn00433): sarcosine + O2 + H2O => formaldehyde + glycine + H2O2 [cytoplasm]. Genes: peg.1489 or (peg.5413 and peg.5415 and peg.5416)
- L-Pipecolate:oxygen 1,6-oxidoreductase (rxn01580): L-pipecolate + O2 => H(+) + H2O2 + L-1-piperideine-6-carboxylate [cytoplasm]. Genes: peg.1029
- 5-methyltetrahydrofolate:NAD+ oxidoreductase (rxn04954): NADH + (6R)-5,10-methylene-5,6,7,8-tetrahydrofolate + H(+) <=> (6S)-5-methyl-5,6,7,8-tetrahydrofolate + NAD(+) [cytoplasm]. Genes: peg.431
- 5-methyltetrahydrofolate:NADP+ oxidoreductase (rxn00910): (6R)-5,10-methylene-5,6,7,8-tetrahydrofolate + NADPH + H(+) <=> (6S)-5-methyl-5,6,7,8-tetrahydrofolate + NADP(+) [cytoplasm]. Genes: peg.431
- trans-4-Hydroxy-L-proline:(acceptor) oxidoreductase (rxn02359): FADH2 + 3 H(+) + (3R,5S)-1-pyrroline-3-hydroxy-5-carboxylate <=> FAD + trans-4-hydroxy-L-proline [cytoplasm]. Genes: peg.783
- 5,10-methylenetetrahydrofolate:NADP+ oxidoreductase (rxn00907): (6R)-5,10-methylene-5,6,7,8-tetrahydrofolate + NADP(+) <=> (6R)-5,10-methenyltetrahydrofolate + NADPH [cytoplasm]. Genes: peg.1797
- 5,6,7,8-tetrahydrofolate:NADP+ oxidoreductase (rxn00686): (6S)-5,6,7,8-tetrahydrofolate + NADP(+) <=> NADPH + H(+) + 7,8-dihydrofolate [cytoplasm]. Genes: peg.351
- L-Pipecolate:(acceptor) 1,6-oxidoreductase (rxn01581): FADH2 + 3 H(+) + L-1-piperideine-6-carboxylate <=> FAD + L-pipecolate [cytoplasm]. Genes: peg.1028
- Proline dehydrogenase (rxn09188): FADH2 + (S)-1-pyrroline-5-carboxylate + 3 H(+) <=> L-proline + FAD [cytoplasm]. Genes: peg.783
- FMNH2:NADP+ oxidoreductase (rxn03975): FMN + NADPH => FMNH2 + NADP(+) + H(+) [cytoplasm]. Genes: peg.2357
- FMNH2:NAD+ oxidoreductase (rxn03974): NADH + FMN => FMNH2 + NAD(+) + H(+) [cytoplasm]. Genes: peg.2357
- L-Pipecolate:NADP+ 2-oxidoreductase (rxn01579): NADP(+) + L-pipecolate <=> NADPH + H(+) + Delta(1)-piperideine-2-carboxylate [cytoplasm]. Genes: peg.1253
- L-Pipecolate:NAD+ 2-oxidoreductase (rxn01578): NADH + H(+) + Delta(1)-piperideine-2-carboxylate <=> NAD(+) + L-pipecolate [cytoplasm]. Genes: peg.1253
- dihydrofolate:NADP+ oxidoreductase (rxn01602): NADP(+) + 7,8-dihydrofolate <=> NADPH + H(+) + folate [cytoplasm]. Genes: peg.351

Group: Oxidoreductases: acting on the CH-NH group of donors (EC 1.5)
